Pavir.3KG214400 targets (part 1 of 2)
Panicum virgatum, PlantRegMap

Genes with the motif in their promoter (1721):
Pavir.1KG002200, Pavir.1KG004400, Pavir.1KG006600, Pavir.1KG006700, Pavir.1KG007100, Pavir.1KG026400, Pavir.1KG028900, Pavir.1KG033900, Pavir.1KG038000, Pavir.1KG038300, Pavir.1KG042500, Pavir.1KG060400, Pavir.1KG064000, Pavir.1KG066000, Pavir.1KG069200, Pavir.1KG073300, Pavir.1KG074300, Pavir.1KG075100, Pavir.1KG076400, Pavir.1KG078500, Pavir.1KG080400, Pavir.1KG101000, Pavir.1KG118400, Pavir.1KG118700, Pavir.1KG168700,
Pavir.1KG175900, Pavir.1KG176000, Pavir.1KG176100, Pavir.1KG177200, Pavir.1KG187100, Pavir.1KG194400, Pavir.1KG203800, Pavir.1KG209100, Pavir.1KG212700, Pavir.1KG221000, Pavir.1KG226000, Pavir.1KG231800, Pavir.1KG233100, Pavir.1KG233500, Pavir.1KG234200, Pavir.1KG238900, Pavir.1KG242100, Pavir.1KG245100, Pavir.1KG246600, Pavir.1KG250000, Pavir.1KG252800, Pavir.1KG268300, Pavir.1KG268600, Pavir.1KG274500, Pavir.1KG274900,
Pavir.1KG279300, Pavir.1KG290400, Pavir.1KG293400, Pavir.1KG294500, Pavir.1KG299000, Pavir.1KG311300, Pavir.1KG312200, Pavir.1KG313100, Pavir.1KG314900, Pavir.1KG315800, Pavir.1KG317600, Pavir.1KG318500, Pavir.1KG322500, Pavir.1KG329900, Pavir.1KG331700, Pavir.1KG334400, Pavir.1KG335300, Pavir.1KG335600, Pavir.1KG338100, Pavir.1KG341400, Pavir.1KG341500, Pavir.1KG356700, Pavir.1KG369500, Pavir.1KG376100, Pavir.1KG376800,
Pavir.1KG383200, Pavir.1KG391100, Pavir.1KG394900, Pavir.1KG406600, Pavir.1KG409100, Pavir.1KG409200, Pavir.1KG415400, Pavir.1KG417700, Pavir.1KG418900, Pavir.1KG420600, Pavir.1KG426500, Pavir.1KG427200, Pavir.1KG429600, Pavir.1KG430800, Pavir.1KG434900, Pavir.1KG438200, Pavir.1KG442900, Pavir.1KG443200, Pavir.1KG447400, Pavir.1KG455800, Pavir.1KG457100, Pavir.1KG468500, Pavir.1KG471600, Pavir.1KG474300, Pavir.1KG476100,
Pavir.1KG499500, Pavir.1KG505100, Pavir.1KG507600, Pavir.1KG507800, Pavir.1KG512300, Pavir.1KG521500, Pavir.1KG531000, Pavir.1KG532900, Pavir.1KG536800, Pavir.1KG545500, Pavir.1KG546000, Pavir.1KG556500, Pavir.1KG557400, Pavir.1KG557800, Pavir.1NG011400, Pavir.1NG011500, Pavir.1NG011800, Pavir.1NG013200, Pavir.1NG024000, Pavir.1NG025500, Pavir.1NG026400, Pavir.1NG032300, Pavir.1NG034100, Pavir.1NG034400, Pavir.1NG034500,
Pavir.1NG041200, Pavir.1NG051400, Pavir.1NG053800, Pavir.1NG059500, Pavir.1NG066800, Pavir.1NG068100, Pavir.1NG081100, Pavir.1NG104400, Pavir.1NG124000, Pavir.1NG125100, Pavir.1NG127300, Pavir.1NG129800, Pavir.1NG133200, Pavir.1NG135000, Pavir.1NG143200, Pavir.1NG158000, Pavir.1NG162700, Pavir.1NG170100, Pavir.1NG171900, Pavir.1NG175500, Pavir.1NG176900, Pavir.1NG202800, Pavir.1NG215600, Pavir.1NG218100, Pavir.1NG218500,
Pavir.1NG219600, Pavir.1NG220300, Pavir.1NG231900, Pavir.1NG232100, Pavir.1NG232200, Pavir.1NG236800, Pavir.1NG242700, Pavir.1NG244200, Pavir.1NG258000, Pavir.1NG264700, Pavir.1NG276800, Pavir.1NG279600, Pavir.1NG281800, Pavir.1NG284800, Pavir.1NG290900, Pavir.1NG303500, Pavir.1NG314700, Pavir.1NG319700, Pavir.1NG328400, Pavir.1NG331900, Pavir.1NG347700, Pavir.1NG349600, Pavir.1NG350000, Pavir.1NG366100, Pavir.1NG368100,
Pavir.1NG377900, Pavir.1NG379100, Pavir.1NG385000, Pavir.1NG387600, Pavir.1NG390200, Pavir.1NG397200, Pavir.1NG406800, Pavir.1NG407400, Pavir.1NG409200, Pavir.1NG410100, Pavir.1NG410800, Pavir.1NG414900, Pavir.1NG417500, Pavir.1NG420500, Pavir.1NG421800, Pavir.1NG429800, Pavir.1NG439000, Pavir.1NG443500, Pavir.1NG452000, Pavir.1NG458000, Pavir.1NG476900, Pavir.1NG479600, Pavir.1NG484400, Pavir.1NG490500, Pavir.1NG493300,
Pavir.1NG494500, Pavir.1NG496900, Pavir.1NG515300, Pavir.1NG515600, Pavir.1NG517900, Pavir.1NG518000, Pavir.1NG518100, Pavir.1NG524100, Pavir.1NG526600, Pavir.1NG543900, Pavir.1NG545100, Pavir.1NG565500, Pavir.2KG014400, Pavir.2KG016900, Pavir.2KG017700, Pavir.2KG023100, Pavir.2KG027600, Pavir.2KG032400, Pavir.2KG052300, Pavir.2KG054100, Pavir.2KG056800, Pavir.2KG066500, Pavir.2KG066800, Pavir.2KG075200, Pavir.2KG075400,
Pavir.2KG090400, Pavir.2KG093200, Pavir.2KG094700, Pavir.2KG097300, Pavir.2KG099500, Pavir.2KG109700, Pavir.2KG110000, Pavir.2KG132800, Pavir.2KG151700, Pavir.2KG152600, Pavir.2KG154400, Pavir.2KG157500, Pavir.2KG163200, Pavir.2KG179300, Pavir.2KG181200, Pavir.2KG187400, Pavir.2KG189100, Pavir.2KG189200, Pavir.2KG190100, Pavir.2KG205600, Pavir.2KG206000, Pavir.2KG220700, Pavir.2KG222200, Pavir.2KG226100, Pavir.2KG227900,
Pavir.2KG234200, Pavir.2KG254000, Pavir.2KG256400, Pavir.2KG257300, Pavir.2KG261200, Pavir.2KG269300, Pavir.2KG273300, Pavir.2KG279000, Pavir.2KG293400, Pavir.2KG315800, Pavir.2KG317700, Pavir.2KG333500, Pavir.2KG337000, Pavir.2KG347600, Pavir.2KG349900, Pavir.2KG377200, Pavir.2KG378700, Pavir.2KG394800, Pavir.2KG399200, Pavir.2KG404700, Pavir.2KG405200, Pavir.2KG406600, Pavir.2KG410400, Pavir.2KG426800, Pavir.2KG440100,
Pavir.2KG446600, Pavir.2KG451500, Pavir.2KG473900, Pavir.2KG481100, Pavir.2KG487300, Pavir.2KG493100, Pavir.2KG499300, Pavir.2KG506400, Pavir.2KG510100, Pavir.2KG510800, Pavir.2KG511400, Pavir.2KG512500, Pavir.2KG517900, Pavir.2KG519100, Pavir.2KG520900, Pavir.2KG525100, Pavir.2KG529200, Pavir.2KG531000, Pavir.2KG533600, Pavir.2KG534400, Pavir.2KG542000, Pavir.2KG549700, Pavir.2KG552400, Pavir.2KG553000, Pavir.2KG560600,
Pavir.2KG561200, Pavir.2KG562700, Pavir.2KG574900, Pavir.2KG575000, Pavir.2KG579500, Pavir.2KG580700, Pavir.2KG584100, Pavir.2KG587300, Pavir.2KG587700, Pavir.2KG594500, Pavir.2KG595400, Pavir.2NG015800, Pavir.2NG016500, Pavir.2NG024700, Pavir.2NG024800, Pavir.2NG029200, Pavir.2NG032800, Pavir.2NG033000, Pavir.2NG033200, Pavir.2NG034200, Pavir.2NG034500, Pavir.2NG034600, Pavir.2NG041400, Pavir.2NG059300, Pavir.2NG063700,
Pavir.2NG065700, Pavir.2NG089600, Pavir.2NG105400, Pavir.2NG108700, Pavir.2NG123200, Pavir.2NG123300, Pavir.2NG124000, Pavir.2NG129600, Pavir.2NG132100, Pavir.2NG134300, Pavir.2NG138200, Pavir.2NG138300, Pavir.2NG142900, Pavir.2NG181700, Pavir.2NG185200, Pavir.2NG194500, Pavir.2NG197800, Pavir.2NG201500, Pavir.2NG201600, Pavir.2NG208200, Pavir.2NG209500, Pavir.2NG209600, Pavir.2NG214200, Pavir.2NG228600, Pavir.2NG230600,
Pavir.2NG241600, Pavir.2NG243700, Pavir.2NG248700, Pavir.2NG260500, Pavir.2NG272100, Pavir.2NG274700, Pavir.2NG290200, Pavir.2NG297500, Pavir.2NG299400, Pavir.2NG309100, Pavir.2NG315500, Pavir.2NG319700, Pavir.2NG319900, Pavir.2NG323100, Pavir.2NG323200, Pavir.2NG339000, Pavir.2NG368200, Pavir.2NG379600, Pavir.2NG386100, Pavir.2NG396200, Pavir.2NG404400, Pavir.2NG410100, Pavir.2NG412600, Pavir.2NG416900, Pavir.2NG417200,
Pavir.2NG431900, Pavir.2NG433100, Pavir.2NG440100, Pavir.2NG441600, Pavir.2NG441900, Pavir.2NG445400, Pavir.2NG454100, Pavir.2NG455000, Pavir.2NG458000, Pavir.2NG460300, Pavir.2NG485900, Pavir.2NG486400, Pavir.2NG489200, Pavir.2NG489300, Pavir.2NG490900, Pavir.2NG493700, Pavir.2NG522000, Pavir.2NG532200, Pavir.2NG536700, Pavir.2NG546900, Pavir.2NG549100, Pavir.2NG558800, Pavir.2NG559500, Pavir.2NG562500, Pavir.2NG571700,
Pavir.2NG572300, Pavir.2NG579100, Pavir.2NG583900, Pavir.2NG594100, Pavir.2NG597700, Pavir.2NG611600, Pavir.2NG615800, Pavir.2NG618000, Pavir.2NG622100, Pavir.2NG622200, Pavir.2NG634000, Pavir.2NG635200, Pavir.2NG639600, Pavir.2NG639900, Pavir.3KG001100, Pavir.3KG004100, Pavir.3KG015300, Pavir.3KG027000, Pavir.3KG032300, Pavir.3KG033400, Pavir.3KG054400, Pavir.3KG057100, Pavir.3KG058700, Pavir.3KG061900, Pavir.3KG062000,
Pavir.3KG065700, Pavir.3KG085800, Pavir.3KG087200, Pavir.3KG095600, Pavir.3KG103700, Pavir.3KG104800, Pavir.3KG106500, Pavir.3KG109600, Pavir.3KG117500, Pavir.3KG131900, Pavir.3KG140600, Pavir.3KG143500, Pavir.3KG143800, Pavir.3KG154800, Pavir.3KG169100, Pavir.3KG173400, Pavir.3KG179800, Pavir.3KG180500, Pavir.3KG181600, Pavir.3KG190800, Pavir.3KG190900, Pavir.3KG200500, Pavir.3KG201300, Pavir.3KG215800, Pavir.3KG222300,
Pavir.3KG235400, Pavir.3KG240100, Pavir.3KG250100, Pavir.3KG250200, Pavir.3KG260200, Pavir.3KG261400, Pavir.3KG262500, Pavir.3KG281700, Pavir.3KG282100, Pavir.3KG282400, Pavir.3KG294500, Pavir.3KG295800, Pavir.3KG297500, Pavir.3KG301300, Pavir.3KG302500, Pavir.3KG305500, Pavir.3KG306100, Pavir.3KG310000, Pavir.3KG312000, Pavir.3KG337600, Pavir.3KG344000, Pavir.3KG346000, Pavir.3KG352400, Pavir.3KG352500, Pavir.3KG354600,
Pavir.3KG363300, Pavir.3KG368000, Pavir.3KG373200, Pavir.3KG375300, Pavir.3KG389300, Pavir.3KG389600, Pavir.3KG399500, Pavir.3KG400500, Pavir.3KG400900, Pavir.3KG401900, Pavir.3KG419100, Pavir.3KG419600, Pavir.3KG425900, Pavir.3KG431300, Pavir.3KG432300, Pavir.3KG441600, Pavir.3KG445900, Pavir.3KG446200, Pavir.3KG461100, Pavir.3KG478400, Pavir.3KG482600, Pavir.3KG488500, Pavir.3KG496000, Pavir.3KG496200, Pavir.3KG499200,
Pavir.3KG507500, Pavir.3KG518700, Pavir.3KG524900, Pavir.3KG528700, Pavir.3KG533600, Pavir.3KG537900, Pavir.3KG548100, Pavir.3KG553400, Pavir.3KG553500, Pavir.3KG561700, Pavir.3KG566100, Pavir.3KG568300, Pavir.3KG570800, Pavir.3KG571300, Pavir.3KG575400, Pavir.3KG575600, Pavir.3NG014800, Pavir.3NG015000, Pavir.3NG015800, Pavir.3NG026900, Pavir.3NG029300, Pavir.3NG033100, Pavir.3NG034700, Pavir.3NG034800, Pavir.3NG040300,
Pavir.3NG041000, Pavir.3NG057500, Pavir.3NG070200, Pavir.3NG073100, Pavir.3NG073900, Pavir.3NG075000, Pavir.3NG083900, Pavir.3NG094600, Pavir.3NG102100, Pavir.3NG109800, Pavir.3NG114100, Pavir.3NG118200, Pavir.3NG129000, Pavir.3NG129400, Pavir.3NG133500, Pavir.3NG133800, Pavir.3NG145500, Pavir.3NG165200, Pavir.3NG172300, Pavir.3NG175000, Pavir.3NG178400, Pavir.3NG190000, Pavir.3NG193300, Pavir.3NG197900, Pavir.3NG202600,
Pavir.3NG206300, Pavir.3NG213000, Pavir.3NG235400, Pavir.3NG249800, Pavir.3NG252200, Pavir.3NG252700, Pavir.3NG254900, Pavir.3NG260800, Pavir.3NG262000, Pavir.3NG262500, Pavir.3NG263500, Pavir.3NG264200, Pavir.3NG267500, Pavir.3NG271000, Pavir.3NG273200, Pavir.3NG273300, Pavir.3NG274100, Pavir.3NG274200, Pavir.3NG286700, Pavir.3NG296300, Pavir.3NG297100, Pavir.3NG299700, Pavir.3NG304500, Pavir.4KG006100, Pavir.4KG008700,
Pavir.4KG014100, Pavir.4KG021400, Pavir.4KG026300, Pavir.4KG030400, Pavir.4KG035200, Pavir.4KG052600, Pavir.4KG053800, Pavir.4KG058400, Pavir.4KG063100, Pavir.4KG066400, Pavir.4KG067900, Pavir.4KG071200, Pavir.4KG072500, Pavir.4KG079100, Pavir.4KG083100, Pavir.4KG090200, Pavir.4KG091200, Pavir.4KG113400, Pavir.4KG118400, Pavir.4KG128700, Pavir.4KG141400, Pavir.4KG145900, Pavir.4KG152100, Pavir.4KG155100, Pavir.4KG171300,
Pavir.4KG176500, Pavir.4KG178300, Pavir.4KG180800, Pavir.4KG181400, Pavir.4KG184600, Pavir.4KG191500, Pavir.4KG196500, Pavir.4KG219400, Pavir.4KG219500, Pavir.4KG221700, Pavir.4KG241600, Pavir.4KG245300, Pavir.4KG258600, Pavir.4KG269400, Pavir.4KG272200, Pavir.4KG279700, Pavir.4KG289000, Pavir.4KG290000, Pavir.4KG291200, Pavir.4KG305100, Pavir.4KG308700, Pavir.4KG316100, Pavir.4KG321200, Pavir.4KG321500, Pavir.4KG329500,
Pavir.4KG343900, Pavir.4KG348300, Pavir.4KG348600, Pavir.4KG348900, Pavir.4KG351800, Pavir.4KG359500, Pavir.4KG365600, Pavir.4KG367200, Pavir.4KG374900, Pavir.4KG393500, Pavir.4KG399200, Pavir.4NG004400, Pavir.4NG007400, Pavir.4NG008100, Pavir.4NG012400, Pavir.4NG022200, Pavir.4NG024000, Pavir.4NG032800, Pavir.4NG036700, Pavir.4NG039300, Pavir.4NG040100, Pavir.4NG048600, Pavir.4NG057700, Pavir.4NG058300, Pavir.4NG065300,
Pavir.4NG069000, Pavir.4NG070100, Pavir.4NG084600, Pavir.4NG086400, Pavir.4NG101900, Pavir.4NG106600, Pavir.4NG124500, Pavir.4NG124700, Pavir.4NG130400, Pavir.4NG143700, Pavir.4NG144900, Pavir.4NG153900, Pavir.4NG172700, Pavir.4NG174100, Pavir.4NG180800, Pavir.4NG183000, Pavir.4NG189700, Pavir.4NG190300, Pavir.4NG198200, Pavir.4NG234700, Pavir.4NG235900, Pavir.4NG245800, Pavir.4NG267100, Pavir.4NG270300, Pavir.4NG276200,
Pavir.4NG295800, Pavir.4NG297100, Pavir.4NG305800, Pavir.4NG307200, Pavir.4NG317200, Pavir.4NG318300, Pavir.4NG333100, Pavir.4NG334000, Pavir.4NG341700, Pavir.4NG345200, Pavir.5KG005400, Pavir.5KG005700, Pavir.5KG014800, Pavir.5KG015200, Pavir.5KG016200, Pavir.5KG022100, Pavir.5KG023300, Pavir.5KG028300, Pavir.5KG029400, Pavir.5KG049300, Pavir.5KG053400, Pavir.5KG056700, Pavir.5KG069600, Pavir.5KG070200, Pavir.5KG077000,
Pavir.5KG077100, Pavir.5KG082200, Pavir.5KG088300, Pavir.5KG098900, Pavir.5KG099900, Pavir.5KG107500, Pavir.5KG145400, Pavir.5KG146900, Pavir.5KG148500, Pavir.5KG148900, Pavir.5KG154300, Pavir.5KG158200, Pavir.5KG170000, Pavir.5KG180900, Pavir.5KG192600, Pavir.5KG205000, Pavir.5KG223400, Pavir.5KG248200, Pavir.5KG266100, Pavir.5KG269500, Pavir.5KG278200, Pavir.5KG281400, Pavir.5KG282500, Pavir.5KG286600, Pavir.5KG295500,
Pavir.5KG321000, Pavir.5KG321100, Pavir.5KG323600, Pavir.5KG328000, Pavir.5KG334300, Pavir.5KG337800, Pavir.5KG342500, Pavir.5KG351500, Pavir.5KG354200, Pavir.5KG356900, Pavir.5KG360300, Pavir.5KG363400, Pavir.5KG367900, Pavir.5KG383700, Pavir.5KG389000, Pavir.5KG397600, Pavir.5KG405300, Pavir.5KG406100, Pavir.5KG408900, Pavir.5KG417000, Pavir.5KG419100, Pavir.5KG423600, Pavir.5KG425100, Pavir.5KG425700, Pavir.5KG429200,
Pavir.5KG429500, Pavir.5KG432100, Pavir.5KG443300, Pavir.5KG443800, Pavir.5KG444200, Pavir.5KG445500, Pavir.5KG454600, Pavir.5KG455100, Pavir.5KG463900, Pavir.5KG472500, Pavir.5KG481000, Pavir.5KG485900, Pavir.5KG510900, Pavir.5KG511400, Pavir.5KG525300, Pavir.5KG530800, Pavir.5KG536300, Pavir.5KG536700, Pavir.5KG538800, Pavir.5KG540500, Pavir.5KG540800, Pavir.5KG540900, Pavir.5KG549900, Pavir.5KG550300, Pavir.5KG559500,
Pavir.5KG559600, Pavir.5KG580300, Pavir.5KG601800, Pavir.5KG605600, Pavir.5KG618800, Pavir.5KG619300, Pavir.5KG627500, Pavir.5KG627800, Pavir.5KG637000, Pavir.5KG644500, Pavir.5KG645600, Pavir.5KG647300, Pavir.5KG651700, Pavir.5KG656600, Pavir.5KG663000, Pavir.5KG676200, Pavir.5KG677800, Pavir.5KG679900, Pavir.5KG684000, Pavir.5KG695700, Pavir.5KG707600, Pavir.5KG709700, Pavir.5KG710200, Pavir.5KG710300, Pavir.5KG714800,
Pavir.5KG714900, Pavir.5KG720500, Pavir.5KG720700, Pavir.5KG722400, Pavir.5KG723300, Pavir.5KG728100, Pavir.5KG731100, Pavir.5KG732100, Pavir.5KG742800, Pavir.5KG745000, Pavir.5KG745400, Pavir.5KG746800, Pavir.5KG747600, Pavir.5KG749800, Pavir.5KG750600, Pavir.5KG755500, Pavir.5KG757600, Pavir.5KG764400, Pavir.5KG770600, Pavir.5KG775900, Pavir.5KG780400, Pavir.5KG781600, Pavir.5NG020400, Pavir.5NG022300, Pavir.5NG023800,
Pavir.5NG025100, Pavir.5NG026000, Pavir.5NG030600, Pavir.5NG034700, Pavir.5NG036400, Pavir.5NG038300, Pavir.5NG045500, Pavir.5NG050000, Pavir.5NG052900, Pavir.5NG055800, Pavir.5NG061900, Pavir.5NG067100, Pavir.5NG068200, Pavir.5NG068600, Pavir.5NG068900, Pavir.5NG069400, Pavir.5NG070700, Pavir.5NG072800, Pavir.5NG077300, Pavir.5NG079000, Pavir.5NG082000, Pavir.5NG085300, Pavir.5NG095100, Pavir.5NG097200, Pavir.5NG097300,
Pavir.5NG102100, Pavir.5NG112200, Pavir.5NG139100, Pavir.5NG139500, Pavir.5NG145300, Pavir.5NG145400, Pavir.5NG150300, Pavir.5NG150400, Pavir.5NG154500, Pavir.5NG162500, Pavir.5NG162900, Pavir.5NG166900, Pavir.5NG198600, Pavir.5NG222500, Pavir.5NG224900, Pavir.5NG227100, Pavir.5NG228000, Pavir.5NG230700, Pavir.5NG237100, Pavir.5NG238300, Pavir.5NG239400, Pavir.5NG245000, Pavir.5NG245600, Pavir.5NG246000, Pavir.5NG254700
